L-proline degradation into L-glutamate in Aspergillus flavus NRRL3357

Class: Amino-acid degradation. Proteins placed by automatic annotation (unreviewed entries).

Sub-pathway: L-glutamate from L-proline
Step 2 of 2: L-glutamate gamma-semialdehyde dehydrogenase (EC 1.2.1.88). Genes: F9C07_9911 (B8NP70), F9C07_2283315 (A0A7U2QYV5)
  L-glutamate 5-semialdehyde + NAD(+) + H2O = L-glutamate + NADH + 2 H(+) [RHEA:30235]
